L-valine biosynthesis in Companilactobacillus versmoldensis DSM 14857 = KCTC 3814

Class: Amino-acid biosynthesis. Proteins placed by automatic annotation (unreviewed entries).

Sub-pathway: L-valine from pyruvate
Step 1 of 4: acetolactate synthase (EC 2.2.1.6). Genes: FC27_GL001975 (A0A0R1SMU9)
  2 pyruvate + H(+) = (2S)-2-acetolactate + CO2 [RHEA:25249]
Step 2 of 4: ketol-acid reductoisomerase (NADP(+)) (EC 1.1.1.86); ketol-acid reductoisomerase [NAD(P)(+)] (EC 1.1.1.383). Genes: ilvC (FC27_GL001976, A0A0R1SF63)
  (2R)-2,3-dihydroxy-3-methylbutanoate + NADP(+) = (2S)-2-acetolactate + NADPH + H(+) [RHEA:22068]
  (2R,3R)-2,3-dihydroxy-3-methylpentanoate + NADP(+) = (S)-2-ethyl-2-hydroxy-3-oxobutanoate + NADPH + H(+) [RHEA:13493]
Step 3 of 4: dihydroxy-acid dehydratase (EC 4.2.1.9). Genes: ilvD (FC27_GL001978, A0A0R1SQI2)
  (2R)-2,3-dihydroxy-3-methylbutanoate = 3-methyl-2-oxobutanoate + H2O [RHEA:24809]
  (2R,3R)-2,3-dihydroxy-3-methylpentanoate = (S)-3-methyl-2-oxopentanoate + H2O [RHEA:27694]
Step 4 of 4: branched-chain-amino-acid transaminase (EC 2.6.1.42). Genes: FC27_GL001929 (A0A0R1SQD9)
  L-valine + 2-oxoglutarate = 3-methyl-2-oxobutanoate + L-glutamate [RHEA:24813]
  L-leucine + 2-oxoglutarate = 4-methyl-2-oxopentanoate + L-glutamate [RHEA:18321]
  L-isoleucine + 2-oxoglutarate = (S)-3-methyl-2-oxopentanoate + L-glutamate [RHEA:24801]
